Mevalonate pathway

Organism: Arabidopsis thaliana
Source: Plant Reactome R-ATH-1119615; GO: isoprenoid biosynthetic process (GO:0008299)

Inferred computationally, by protein orthology, from the curated rice pathway; names of forms and residue numbers follow that pathway's proteins.

Parent pathway: Secondary metabolism

Steps, following the curated links (steps without a link are placed after those that make their inputs):

Reaction 1: Acetyl-CoA C-acetyltransferase
Equation: 2 Ac-CoA -> ACA-CoA + CoA-SH
Takes place in: cytosol
Catalyst: Homologues of acetyl-CoA acetyltransferase (LOC_OS09G07830.1), acetyl-CoA C-acetyltransferase activity (EC 2.3.1.9)
Where:
  Ac-CoA = acetyl-CoA(4-)
  ACA-CoA = acetoacetyl-CoA(4-)
  CoA-SH = coenzyme A(4-)
  Homologues of acetyl-CoA acetyltransferase (LOC_OS09G07830.1) = any of AACT1, ACAT2
Next: step 2

Reaction 2: Hydroxymethylglutaryl-CoA synthase
Equation: ACA-CoA + Ac-CoA + H2O -> bHMG-CoA + CoA-SH
Takes place in: cytosol
Catalyst: HMGS, hydroxymethylglutaryl-CoA synthase activity (EC 2.3.3.10)
Where:
  bHMG-CoA = (3S)-3-hydroxy-3-methylglutaryl-CoA(5-)
Next: step 3

Reaction 3: Hydroxymethylglutaryl-CoA reductase (NADPH)
Equation: bHMG-CoA + 2 NADPH -> CoA-SH + 2 NADP+ + (R)-mevalonate
Takes place in: cytosol
Catalyst: Homologues of 3-hydroxy-3-methylglutaryl-coenzyme A reductase (LOC_OS08G40180.1), hydroxymethylglutaryl-CoA reductase (NADPH) activity (EC 1.1.1.34)
Where:
  (R)-mevalonate = mevalonic acid
  Homologues of 3-hydroxy-3-methylglutaryl-coenzyme A reductase (LOC_OS08G40180.1) = any of HMG1, HMG2
Next: step 4

Reaction 4: mevalonate kinase
Equation: (R)-mevalonate + ATP -> MVA5P + ADP
Takes place in: cytosol
Catalyst: MK, mevalonate kinase activity (EC 2.7.1.36)
Where:
  MVA5P = (R)-5-phosphonatomevalonate(3-)

Reaction 5: diphosphomevalonate decarboxylase
Equation: MVA5PP + ATP -> Pi + CO2 + ADP + IPPP
Takes place in: cytosol
Catalyst: Homologues of GHMP kinases ATP-binding protein (LOC_OS02G01920.1), diphosphomevalonate decarboxylase activity (EC 4.1.1.33)
Where:
  MVA5PP = (R)-5-diphosphonatomevalonate(4-)
  IPPP = isopentenyl diphosphate(3-)
  Homologues of GHMP kinases ATP-binding protein (LOC_OS02G01920.1) = any of AT3G54250, MVD1
Leads on, in another pathway, to: Isopentenyl-diphosphate delta-isomerase (in Methylerythritol phosphate pathway)

Reaction 6: isopentenyl-diphosphate delta-isomerase
Equation: IPPP -> DMAPP
Takes place in: plastid stroma
Catalyst: Homologues of hydrolase (LOC_OS07G36190.1), isopentenyl-diphosphate delta-isomerase activity (EC 5.3.3.2)
Where:
  DMAPP = prenyl diphosphate
  Homologues of hydrolase (LOC_OS07G36190.1) = any of IPP2, IPP1
Follows, from another pathway: 1-hydroxy-2-methyl-2-(E)-butenyl 4-diphosphate+NAD(P)H+H+->delta3-isopentenyl-PP+NAD(P)++H2O (in Methylerythritol phosphate pathway)

Members (10): AACT1, ACAT2, AT3G54250, HMG1, HMG2, HMGS, IPP1, IPP2, MK, MVD1